Pathway: Nicotinate and nicotinamide metabolism - Anaeromyxobacter paludicola
KEGG pathway apau00760
Organism: Anaeromyxobacter paludicola (Prokaryotes > Bacteria > Myxococcota > Anaeromyxobacter)
Genes are placed on KEGG's reference pathway by orthology. The organism may not use every step.
Class: Metabolism > Metabolism of cofactors and vitamins

[NAD biosynthesis, aspartate => quinolinate => NAD (module M00115, partly present)]
1) L-Aspartate => Iminoaspartate. L-Aspartate + Oxygen <=> Iminoaspartate + Hydrogen peroxide (R00481, EC 1.4.3.16). Catalysed by L-aspartate oxidase: nadB (AMPC_19730).
2) Iminoaspartate => Quinolinate. Quinolinate + 2 H2O + Orthophosphate <=> Iminoaspartate + Glycerone phosphate (R04292, EC 2.5.1.72). Catalysed by quinolinate synthase: nadA (AMPC_37300).
3) Quinolinate => Nicotinate D-ribonucleotide. Nicotinate D-ribonucleotide + Diphosphate + CO2 <=> Quinolinate + 5-Phospho-alpha-D-ribose 1-diphosphate (R03348, EC 2.4.2.19). Catalysed by nicotinate-nucleotide pyrophosphorylase (carboxylating): AMPC_03470.
4) Nicotinate D-ribonucleotide <=> Deamino-NAD+. Reaction R03005. No gene is listed for this step.
5) Deamino-NAD+ => NAD+. ATP + Deamino-NAD+ + L-Glutamine + H2O <=> AMP + Diphosphate + NAD+ + L-Glutamate (R00257, EC 6.3.5.1). Catalysed by NAD+ synthase (glutamine-hydrolysing): AMPC_25660.

[Further reactions]
Succinate semialdehyde => Succinate. Succinate semialdehyde + NAD+ + H2O <=> Succinate + NADH + H+ (R00713, EC 1.2.1.16). Catalysed by succinate-semialdehyde dehydrogenase / glutarate-semialdehyde dehydrogenase: AMPC_37960.
Succinate semialdehyde => Succinate. Succinate semialdehyde + NADP+ + H2O <=> Succinate + NADPH + H+ (R00714, EC 1.2.1.16, 1.2.1.79). Catalysed by succinate-semialdehyde dehydrogenase / glutarate-semialdehyde dehydrogenase: AMPC_37960.
Nicotinate D-ribonucleotide <=> Nicotinate. Nicotinate D-ribonucleotide + Diphosphate + ADP + Orthophosphate <=> Nicotinate + 5-Phospho-alpha-D-ribose 1-diphosphate + ATP + H2O + H+ (R01724, EC 6.3.4.21). Catalysed by nicotinate phosphoribosyltransferase: AMPC_35180.
Nicotinate D-ribonucleotide => Nicotinate D-ribonucleoside. Nicotinate D-ribonucleotide + H2O <=> Nicotinate D-ribonucleoside + Orthophosphate (R03346, EC 3.1.3.5). Catalysed by 5'/3'-nucleotidase: surE (AMPC_18770).
Nicotinate D-ribonucleoside <=> Nicotinate. Nicotinate D-ribonucleoside + Orthophosphate <=> Nicotinate + alpha-D-Ribose 1-phosphate + H+ (R02295, EC 2.4.2.1). Catalysed by purine-nucleoside phosphorylase: deoD (AMPC_21630).
Deamino-NAD+ => Nicotinate D-ribonucleotide. Deamino-NAD+ + H2O <=> AMP + Nicotinate D-ribonucleotide (R03004, EC 3.6.1.9). Catalysed by nucleoside triphosphate diphosphatase: mazG (AMPC_13940).
Nicotinamide => Nicotinate. Nicotinamide + H2O <=> Nicotinate + Ammonia (R01268, EC 3.5.1.19). Catalysed by nicotinamidase/pyrazinamidase: AMPC_01230.
NAD+ => Nicotinamide D-ribonucleotide. NAD+ + H2O <=> AMP + Nicotinamide D-ribonucleotide (R00103, EC 3.6.1.9). Catalysed by nucleoside triphosphate diphosphatase: mazG.
NAD+ => NADP+. ATP + NAD+ <=> ADP + NADP+ (R00104, EC 2.7.1.23). Catalysed by NAD+ kinase: nadK (AMPC_18920).
NAD+ <=> NADP+. NADPH + NAD+ <=> NADP+ + NADH (R00112, EC 1.6.1.1). Catalysed by NAD(P) transhydrogenase: udhA (AMPC_33640).
NAD+ => Nicotinamide. NAD+ + Histone N6-acetyl-L-lysine + H2O <=> Nicotinamide + Histone-L-lysine + O-Acetyl-ADP-ribose + H+ (R10633, EC 2.3.1.286). Catalysed by NAD-dependent protein deacetylase/lipoamidase: cobB (AMPC_24620).
NAD+ => Nicotinamide. NAD+ + Protein N6-acetyl-L-lysine + H2O <=> Nicotinamide + Protein lysine + O-Acetyl-ADP-ribose + H+ (R10634, EC 2.3.1.286). Catalysed by NAD-dependent protein deacetylase/lipoamidase: cobB.
NAD+ <=> NADP+. NADPH + NAD+ + H+ <=> NADP+ + NADH + H+ (R13176, EC 7.1.1.1). Catalysed by proton-translocating NAD(P)+ transhydrogenase subunit alpha: AMPC_19300, pntA (AMPC_19310); proton-translocating NAD(P)+ transhydrogenase subunit beta: pntB (AMPC_19290).
Nicotinamide D-ribonucleotide => Nicotinamide-beta-riboside. Nicotinamide D-ribonucleotide + H2O <=> Nicotinamide-beta-riboside + Orthophosphate (R02323, EC 3.1.3.5). Catalysed by 5'/3'-nucleotidase: surE.
Nicotinamide-beta-riboside <=> Nicotinamide. Nicotinamide-beta-riboside + Orthophosphate <=> Nicotinamide + alpha-D-Ribose 1-phosphate (R02294, EC 2.4.2.1). Catalysed by purine-nucleoside phosphorylase: deoD.
